DUMP biosynthesis in Chromatocurvus halotolerans

Class: Pyrimidine metabolism. Proteins placed by automatic annotation (unreviewed entries).

Sub-pathway: dUMP from dCTP (dUTP route)
Step 1 of 2: dCTP deaminase (EC 3.5.4.13). Genes: dcd (EV688_106154, A0A4R2KQG4)
  dCTP + H2O + H(+) = dUTP + NH4(+) [RHEA:22680]
